Fatty acid beta-oxidation in Candidatus Pseudothioglobus singularis PS1

Class: Lipid metabolism. Proteins placed by automatic annotation (unreviewed entries).

Member: long-chain-acyl-CoA dehydrogenase (EC 1.3.8.8); medium-chain acyl-CoA dehydrogenase (EC 1.3.8.7). Genes: W908_01525 (A0A0M4L4J9)
  a long-chain 2,3-saturated fatty acyl-CoA + oxidized [electron-transfer flavoprotein] + H(+) = a long-chain (2E)-enoyl-CoA + reduced [electron-transfer flavoprotein] [RHEA:17721]
  a medium-chain 2,3-saturated fatty acyl-CoA + oxidized [electron-transfer flavoprotein] + H(+) = a medium-chain (2E)-enoyl-CoA + reduced [electron-transfer flavoprotein] [RHEA:14477]
Member: 3-hydroxyacyl-CoA dehydrogenase (EC 1.1.1.35). Genes: W908_01530 (A0A0M3T1N2), W908_00120 (A0A0M4L443)
  a (3S)-3-hydroxyacyl-CoA + NAD(+) = a 3-oxoacyl-CoA + NADH + H(+) [RHEA:22432]
